MapMan bin: protein > folding > chaperones and co-chaperones > HSP60s;PS > calvin cycle > rubisco interacting
Species: Chlamydomonas reinhardtii
Database: MapMan bin assignment (MapMan 3, JGI v5.5)
Parent bin: protein > folding > chaperones and co-chaperones > HSP60s;PS > calvin cycle

Genes assigned to this bin (1):
- CHLRE_04g231222v5 (uncharacterized protein)
